Pathway: C5-Branched dibasic acid metabolism - Candidatus Hoaglandella endobia
KEGG pathway hed00660
Organism: Candidatus Hoaglandella endobia (Prokaryotes > Bacteria > Enterobacteria > Hoaglandella)
Derived from the reference map by orthology, which does not show that the pathway is active here.
Class: Metabolism > Carbohydrate metabolism

Isoleucine biosynthesis, pyruvate => 2-oxobutanoate (module M00535, partly present):
1) Pyruvate => (R)-2-Methylmalate. Reaction R07399. No gene is listed for this step.
2) (R)-2-Methylmalate <=> 2-Methylmaleate. (R)-2-Methylmalate <=> 2-Methylmaleate + H2O (R03896, EC 4.2.1.35). Catalysed by 3-isopropylmalate/(R)-2-methylmalate dehydratase large subunit: leuC (TPER_HE00383); 3-isopropylmalate/(R)-2-methylmalate dehydratase small subunit: leuD1 (TPER_HE00384).
3) 2-Methylmaleate <=> D-erythro-3-Methylmalate. 2-Methylmaleate + H2O <=> D-erythro-3-Methylmalate (R03898, EC 4.2.1.35). Catalysed by 3-isopropylmalate/(R)-2-methylmalate dehydratase large subunit: leuC; 3-isopropylmalate/(R)-2-methylmalate dehydratase small subunit: leuD1.
4) D-erythro-3-Methylmalate <=> 2-Oxobutanoate. 2-Oxobutanoate + CO2 + NADH + H+ <=> D-erythro-3-Methylmalate + NAD+ (R00994, EC 1.1.1.85). Catalysed by 3-isopropylmalate dehydrogenase: leuB (TPER_HE00382).

Further reactions:
- Itaconate <=> Itaconyl-CoA. ATP + Itaconate + CoA <=> ADP + Orthophosphate + Itaconyl-CoA (R02404, EC 6.2.1.5). Catalysed by succinyl-CoA synthetase alpha subunit: sucD (TPER_HE00254); succinyl-CoA synthetase beta subunit: sucC (TPER_HE00255).
